1-deoxy-D-xylulose 5-phosphate biosynthesis in Methylacidimicrobium cyclopophantes

Class: Metabolic intermediate biosynthesis. Proteins placed by automatic annotation (unreviewed entries).

Sub-pathway: 1-deoxy-D-xylulose 5-phosphate from D-glyceraldehyde 3-phosphate and pyruvate
Step 1 of 1: 1-deoxy-D-xylulose-5-phosphate synthase (EC 2.2.1.7). Genes: dxs (MAMC_01543, A0A5E6MHC5)
  D-glyceraldehyde 3-phosphate + pyruvate + H(+) = 1-deoxy-D-xylulose 5-phosphate + CO2 [RHEA:12605]
